A KEGG organism pathway
Organism: Paracoccus stylophorae (Prokaryotes > Bacteria > Alphaproteobacteria > Paracoccus)
The steps and any description are KEGG's general ones. This genome's genes are matched to them by orthology.

## Reactions
L-Aspartate => 4-Phospho-L-aspartate. ATP + L-Aspartate <=> ADP + 4-Phospho-L-aspartate (R00480, EC 2.7.2.4). Catalysed by aspartate kinase: JHW45_09525, JHW45_12870.
Sulfate => Adenylyl sulfate. ATP + Sulfate <=> Diphosphate + Adenylyl sulfate (R00529, EC 2.7.7.4). Catalysed by sulfate adenylyltransferase: JHW45_05685.
Pyruvate + L-Aspartate 4-semialdehyde => (2S,4S)-4-Hydroxy-2,3,4,5-tetrahydrodipicolinate. L-Aspartate 4-semialdehyde + Pyruvate <=> (2S,4S)-4-Hydroxy-2,3,4,5-tetrahydrodipicolinate + H2O (R10147, EC 4.3.3.7). Catalysed by 4-hydroxy-tetrahydrodipicolinate synthase: JHW45_06940, JHW45_16165.
(2S,4S)-4-Hydroxy-2,3,4,5-tetrahydrodipicolinate => 2,3,4,5-Tetrahydrodipicolinate. 2,3,4,5-Tetrahydrodipicolinate + NAD+ + H2O <=> (2S,4S)-4-Hydroxy-2,3,4,5-tetrahydrodipicolinate + NADH + H+ (R04198, EC 1.17.1.8). Catalysed by 4-hydroxy-tetrahydrodipicolinate reductase: JHW45_17240.
(2S,4S)-4-Hydroxy-2,3,4,5-tetrahydrodipicolinate => 2,3,4,5-Tetrahydrodipicolinate. 2,3,4,5-Tetrahydrodipicolinate + NADP+ + H2O <=> (2S,4S)-4-Hydroxy-2,3,4,5-tetrahydrodipicolinate + NADPH + H+ (R04199, EC 1.17.1.8). Catalysed by 4-hydroxy-tetrahydrodipicolinate reductase: JHW45_17240.

## Other genes on the map
JHW45_17195: aspartate-semialdehyde dehydrogenase [K00133; EC 1.2.1.11]

Name of this pathway: Monobactam biosynthesis - Paracoccus stylophorae
KEGG pathway pstl00261
Class: Metabolism > Biosynthesis of other secondary metabolites

Monobactams are beta-lactam antibiotics containing a monocyclic beta-lactam nucleus, which is structurally different from penicillin and cephalosporin core structures with another fused ring. This diagram shows biosynthesis of nocardicin A, a naturally occurring monobactam, via the pentapeptide formed by condensation of L-4-hydroxyphenylglycine (L-pHPG), L-arginine and L-serine. Other naturally occurring monobactams are also shown but the biosynthetic pathway is not yet fully characterized. Sulfazecin and other 3-aminomonobactamic acid derivatives are derived from serine or threonine, and tabtoxinine-beta-lactam is a phytotoxin. Aztreonam, a synthetic monobactam originally isolated as SQ 26,180 from Chromobacterium violaceum, is the first clinically used monobactam.
